A KEGG organism pathway
Organism: Halomicrobium mukohataei (Prokaryotes > Archaea > Methanobacteriota > Halomicrobium)
The steps and any description are KEGG's general ones. This genome's genes are matched to them by orthology.

Interactions and regulation (reference wiring, genes placed by orthology)
Hmuk_1904 [MMAB] activates Cob(II)alamin by binding.
Cobamide coenzyme binds Hmuk_2806 [MMAA].

Genes
Hmuk_1904: ATP/cobalamin adenosyltransferase [K00798; EC 2.5.1.17]
Hmuk_2806: LAO/AO transport system ATPase [K07588; EC 3.6.5.-]

This pathway is Cobalamin transport and metabolism - Halomicrobium mukohataei.
KEGG pathway hmu04980
Class: Organismal Systems > Digestive system
